# optic atrophy 5

Organism: Mus musculus
Source: Rat Genome Database disease ontology annotations
Evidence codes: ISO sequence orthology

An optic atrophy characterized by degeneration of retinal ganglion cells resulting in slowly progressive visual loss with variable onset from the first to third decades that has material basis in heterozygous of mutation in DNM1L on chromosome 12p11.21.

Genes annotated directly (1):
- Dnm1l (dynamin 1-like): ISO from CTD; ISO from OMIM; ISO from ClinVar PMID:20696759

Identifier: DOID:0111438
Synonyms: OPA5
Parent terms: is a autosomal dominant disease; is a Hereditary Optic Atrophies
